# mRNA surveillance pathway - Durio zibethinus (durian)
KEGG pathway dzi03015
Organism: Durio zibethinus (durian) (Eukaryotes > Plants > Eudicots > Mallow family)
Projected from a reference pathway through KEGG orthologs, so not all of it need apply to this organism.
Class: Genetic Information Processing > Translation

## Interactions and regulation (reference wiring, genes placed by orthology)
Key: -> activation, -| inhibition, => induced expression, =| repressed expression, --- binding, -+- dissociation, ..> indirect effect, -/- lost interaction, ... state change.
ABH1 --- 111290913 [NCBP2]/111308456 [NCBP2]/111308458 [NCBP2]; 111276658 [UPF1]/111289908 [UPF1]
111285145 [NUDT21] group (111285145 [NUDT21], 111291211 [NUDT21], 111303081 [NUDT21], 111310013 [NUDT21]) --- 111282089 [CPSF6_7] group (111282089 [CPSF6_7], 111283871 [CPSF6_7], 111290895 [CPSF6_7], 111312629 [CPSF6_7], 111317941 [CPSF6_7])
111292887 [CLP1] --- 111275166 [PCF11] group (111275166 [PCF11], 111278258 [PCF11], 111280480 [PCF11], 111295867 [PCF11], 111311754 [PCF11])
the complex of 111296593 [CPSF3]/111308894 [CPSF3] + 111289423 [CPSF2]/111309953 [CPSF2] + CPSF160 + NUFIP/CPSF30 --- the complex of 111298005 [PFS2]/111309985 [PFS2] + 111292133 [WDR82]/111292890 [WDR82] + 111276337 [MPE1] + 111277335 [PPP1C] group (111277335 [PPP1C], 111278436 [PPP1C], 111279839 [PPP1C], 111285674 [PPP1C], 111286280 [PPP1C], 111287947 [PPP1C], 111290437 [PPP1C], 111291998 [PPP1C], 111293575 [PPP1C], 111293679 [PPP1C], 111293813 [PPP1C], 111297006 [PPP1C], 111297143 [PPP1C], 111301362 [PPP1C], 111303669 [PPP1C], 111306712 [PPP1C], 111310170 [PPP1C]) + 111294037 [SSU72]
ESP4/111312499 [SYMPK]/111315495 [SYMPK] --- the complex of 111291359 [CSTF1] + CSTF64/111283629 [CSTF2] + CSTF77
111275271 [MSI] group (111275271 [MSI], 111275622 [MSI], 111278733 [MSI], 111279264 [MSI], 111280746 [MSI], 111283449 [MSI], 111287993 [MSI], 111288720 [MSI], 111292184 [MSI], 111299979 [MSI], 111305564 [MSI], 111306742 [MSI], 111312529 [MSI], 111314525 [MSI], 111316430 [MSI], 111317110 [MSI]) --- PAB7 group (PAB7, 111274583 [PABPC], 111292058 [PABPC], 111296114 [PABPC], 111299352 [PABPC], 111299970 [PABPC], 111305851 [PABPC], 111308959 [PABPC], 111308960 [PABPC], 111311003 [PABPC], 111317097 [PABPC])
111276217 [ETF1] group (111276217 [ETF1], 111283612 [ETF1], 111289435 [ETF1], 111312485 [ETF1], 111318483 [ETF1]) --- the complex of 111276658 [UPF1]/111289908 [UPF1] + 111295511 [UPF2]/111296484 [UPF2]/111310275 [UPF2] + 111274140 [UPF3] group (111274140 [UPF3], 111280794 [UPF3], 111283217 [UPF3], 111308575 [UPF3])
the complex of 111276658 [UPF1]/111289908 [UPF1] + 111295511 [UPF2]/111296484 [UPF2]/111310275 [UPF2] + 111274140 [UPF3] group --- 111311089 [ERF3]
111311089 [ERF3] --- PAB7 group
111298178 [SMG1] --- 111281863 [PPP2C] group (111281863 [PPP2C], 111284551 [PPP2C], 111291261 [PPP2C], 111293758 [PPP2C], 111296245 [PPP2C], 111302786 [PPP2C], 111311603 [PPP2C], 111312225 [PPP2C], 111317819 [PPP2C], 111281817 [PPP2R1], 111287262 [PPP2R1], 111289658 [PPP2R1], 111310784 [PPP2R1], 111274608 [PPP2R2], 111278972 [PPP2R2], 111280373 [PPP2R2], 111284487 [PPP2R2], 111299278 [PPP2R2], 111277118 [PPP2R3], 111292688 [PPP2R3], 111294549 [PPP2R3], 111296657 [PPP2R3], 111305312 [PPP2R3], 111306726 [PPP2R3], 111306824 [PPP2R3], 111314329 [PPP2R3], 111277713 [PPP2R5], 111282021 [PPP2R5], 111283892 [PPP2R5], 111286375 [PPP2R5], 111287584 [PPP2R5], 111293026 [PPP2R5], 111293663 [PPP2R5], 111297246 [PPP2R5], 111298988 [PPP2R5], 111300332 [PPP2R5], 111303233 [PPP2R5], 111303356 [PPP2R5], 111305607 [PPP2R5], 111311810 [PPP2R5], 111314552 [PPP2R5], 111316583 [PPP2R5], 111317957 [PPP2R5]); 111286457 [SMG7]/111303919 [SMG7]
111298178 [SMG1] -> 111276658 [UPF1]/111289908 [UPF1] (phosphorylation, binding/association)
111286457 [SMG7]/111303919 [SMG7] --- 111276658 [UPF1]/111289908 [UPF1]
111284846 [HBS1] --- 111276871 [PELO]/111293741 [PELO]/111293849 [PELO]

## Genes
111275746: mRNA cap guanine-N7 methyltransferase 1 [K00565; EC 2.1.1.56]
111288362: mRNA cap guanine-N7 methyltransferase 1-like [K00565; EC 2.1.1.56]
111295493: mRNA cap guanine-N7 methyltransferase 2 isoform X1 [K00565; EC 2.1.1.56]
111276217: eukaryotic peptide chain release factor subunit 1-3-like [K03265]
111283612: eukaryotic peptide chain release factor subunit 1-3-like [K03265]
111289435: eukaryotic peptide chain release factor subunit 1-3 [K03265]
111312485: eukaryotic peptide chain release factor subunit 1-3-like [K03265]
111318483: eukaryotic peptide chain release factor subunit 1-1-like [K03265]
111311089: eukaryotic peptide chain release factor GTP-binding subunit ERF3A-like isoform X1 [K03267]
111281817: serine/threonine-protein phosphatase 2A 65 kDa regulatory subunit A beta isoform isoform X1 [K03456]
111287262: serine/threonine-protein phosphatase 2A 65 kDa regulatory subunit A beta isoform-like [K03456]
111289658: serine/threonine-protein phosphatase 2A 65 kDa regulatory subunit A beta isoform-like isoform X1 [K03456]
111310784: serine/threonine-protein phosphatase 2A 65 kDa regulatory subunit A beta isoform-like [K03456]
111274608: serine/threonine protein phosphatase 2A 55 kDa regulatory subunit B beta isoform-like isoform X1 [K04354]
111278972: serine/threonine protein phosphatase 2A 55 kDa regulatory subunit B beta isoform isoform X1 [K04354]
111280373: serine/threonine protein phosphatase 2A 55 kDa regulatory subunit B beta isoform-like isoform X1 [K04354]
111284487: serine/threonine protein phosphatase 2A 55 kDa regulatory subunit B beta isoform-like isoform X1 [K04354]
111299278: serine/threonine protein phosphatase 2A 55 kDa regulatory subunit B beta isoform-like isoform X1 [K04354]
111281863: serine/threonine-protein phosphatase PP2A catalytic subunit-like [K04382; EC 3.1.3.16]
111284551: serine/threonine-protein phosphatase PP2A-2 catalytic subunit isoform X1 [K04382; EC 3.1.3.16]
111291261: serine/threonine-protein phosphatase PP2A catalytic subunit-like [K04382; EC 3.1.3.16]
111293758: serine/threonine-protein phosphatase PP2A-4 catalytic subunit-like [K04382; EC 3.1.3.16]
111296245: serine/threonine-protein phosphatase PP2A-4 catalytic subunit-like [K04382; EC 3.1.3.16]
111302786: serine/threonine-protein phosphatase PP2A-2 catalytic subunit-like isoform X1 [K04382; EC 3.1.3.16]
111311603: serine/threonine-protein phosphatase PP2A-4 catalytic subunit isoform X1 [K04382; EC 3.1.3.16]
111312225: serine/threonine-protein phosphatase PP2A-2 catalytic subunit-like [K04382; EC 3.1.3.16]
111317819: serine/threonine-protein phosphatase PP2A catalytic subunit isoform X1 [K04382; EC 3.1.3.16]
ESP4 (111295979): uncharacterized protein LOC111295979 isoform X1 [K06100]
111312499: uncharacterized protein LOC111312499 isoform X1 [K06100]
111315495: uncharacterized protein LOC111315495 isoform X1 [K06100]
111277335: serine/threonine-protein phosphatase PP1 isozyme 9-like [K06269; EC 3.1.3.16]
111278436: serine/threonine-protein phosphatase PP1 isoform X1 [K06269; EC 3.1.3.16]
111279839: serine/threonine-protein phosphatase PP1 isozyme 2-like isoform X1 [K06269; EC 3.1.3.16]
111285674: serine/threonine-protein phosphatase PP1-like [K06269; EC 3.1.3.16]
111286280: serine/threonine-protein phosphatase PP1-like isoform X1 [K06269; EC 3.1.3.16]
111287947: serine/threonine-protein phosphatase PP1-like [K06269; EC 3.1.3.16]
111290437: serine/threonine-protein phosphatase PP1-like [K06269; EC 3.1.3.16]
111291998: serine/threonine-protein phosphatase PP1 isozyme 2-like isoform X1 [K06269; EC 3.1.3.16]
111293575: serine/threonine-protein phosphatase PP1-like [K06269; EC 3.1.3.16]
111293679: serine/threonine-protein phosphatase PP1 isoform X1 [K06269; EC 3.1.3.16]
111293813: serine/threonine-protein phosphatase PP1 isozyme 4 [K06269; EC 3.1.3.16]
111297006: serine/threonine-protein phosphatase PP1 isozyme 9 isoform X1 [K06269; EC 3.1.3.16]
111297143: serine/threonine-protein phosphatase PP1 isozyme 3-like [K06269; EC 3.1.3.16]
111301362: serine/threonine-protein phosphatase PP1 [K06269; EC 3.1.3.16]
111303669: serine/threonine-protein phosphatase PP1-like isoform X1 [K06269; EC 3.1.3.16]
111306712: serine/threonine-protein phosphatase PP1 isozyme 2-like isoform X1 [K06269; EC 3.1.3.16]
111310170: serine/threonine-protein phosphatase PP1 isozyme 4-like [K06269; EC 3.1.3.16]
111276871: protein PELOTA 1-like isoform X1 [K06965]
111293741: protein PELOTA 1-like [K06965]
111293849: protein PELOTA 1-like isoform X1 [K06965]
111298178: serine/threonine-protein kinase SMG1-like isoform X1 [K08873; EC 2.7.11.1]
111277118: serine/threonine protein phosphatase 2A regulatory subunit B''beta-like isoform X1 [K11583]
111292688: probable serine/threonine-protein phosphatase 2A regulatory subunit B'' subunit TON2 [K11583]
111294549: serine/threonine protein phosphatase 2A regulatory subunit B''beta-like isoform X1 [K11583]
111296657: serine/threonine protein phosphatase 2A regulatory subunit B''beta isoform X1 [K11583]
111305312: serine/threonine protein phosphatase 2A regulatory subunit B''alpha-like isoform X1 [K11583]
111306726: serine/threonine protein phosphatase 2A regulatory subunit B''beta-like isoform X1 [K11583]
111306824: probable serine/threonine-protein phosphatase 2A regulatory subunit B'' subunit TON2 isoform X1 [K11583]
111314329: serine/threonine protein phosphatase 2A regulatory subunit B''alpha-like isoform X1 [K11583]
111277713: serine/threonine protein phosphatase 2A 57 kDa regulatory subunit B' beta isoform-like [K11584]
111282021: serine/threonine protein phosphatase 2A 57 kDa regulatory subunit B' theta isoform-like isoform X1 [K11584]
111283892: serine/threonine protein phosphatase 2A 59 kDa regulatory subunit B' zeta isoform-like isoform X1 [K11584]
111286375: serine/threonine protein phosphatase 2A 57 kDa regulatory subunit B' kappa isoform-like [K11584]
111287584: serine/threonine protein phosphatase 2A 57 kDa regulatory subunit B' theta isoform-like isoform X1 [K11584]
111293026: serine/threonine protein phosphatase 2A 57 kDa regulatory subunit B' theta isoform-like [K11584]
111293663: serine/threonine protein phosphatase 2A 57 kDa regulatory subunit B' beta isoform-like [K11584]
111297246: serine/threonine protein phosphatase 2A 57 kDa regulatory subunit B' beta isoform-like [K11584]
111298988: serine/threonine protein phosphatase 2A 57 kDa regulatory subunit B' kappa isoform-like [K11584]
111300332: serine/threonine protein phosphatase 2A 57 kDa regulatory subunit B' kappa isoform-like [K11584]
111303233: serine/threonine protein phosphatase 2A 57 kDa regulatory subunit B' kappa isoform-like isoform X1 [K11584]
111303356: serine/threonine protein phosphatase 2A 57 kDa regulatory subunit B' kappa isoform-like [K11584]
111305607: serine/threonine protein phosphatase 2A 59 kDa regulatory subunit B' gamma isoform-like isoform X1 [K11584]
111311810: serine/threonine protein phosphatase 2A 57 kDa regulatory subunit B' beta isoform-like [K11584]
111314552: serine/threonine protein phosphatase 2A 59 kDa regulatory subunit B' gamma isoform-like [K11584]
111316583: serine/threonine protein phosphatase 2A 57 kDa regulatory subunit B' theta isoform-like [K11584]
111317957: serine/threonine protein phosphatase 2A 57 kDa regulatory subunit B' theta isoform-like [K11584]
111278828: DEAD-box ATP-dependent RNA helicase 56-like isoform X1 [K12812; EC 5.6.2.7]
111285929: DEAD-box ATP-dependent RNA helicase 56-like isoform X1 [K12812; EC 5.6.2.7]
111299376: DEAD-box ATP-dependent RNA helicase 56-like [K12812; EC 5.6.2.7]
111302882: DEAD-box ATP-dependent RNA helicase 56 [K12812; EC 5.6.2.7]
111291891: apoptotic chromatin condensation inducer in the nucleus [K12875]
111299836: apoptotic chromatin condensation inducer in the nucleus-like [K12875]
111316944: apoptotic chromatin condensation inducer in the nucleus-like [K12875]
111286300: RNA-binding protein Y14-like [K12876]
111301170: RNA-binding protein Y14-like [K12876]
111305878: protein mago nashi homolog [K12877]
111313730: protein mago nashi homolog 2 [K12877]
111284837: THO complex subunit 4A-like [K12881]
111287365: THO complex subunit 4D-like [K12881]
111296595: THO complex subunit 4A-like isoform X1 [K12881]
111298862: THO complex subunit 4D-like [K12881]
111303619: THO complex subunit 4A-like [K12881]
ABH1 (111284561): nuclear cap-binding protein subunit 1 isoform X1 [K12882]
111290913: nuclear cap-binding protein subunit 2-like isoform X1 [K12883]
111308456: nuclear cap-binding protein subunit 2-like [K12883]
111308458: nuclear cap-binding protein subunit 2-like [K12883]
111282168: eukaryotic initiation factor 4A-3-like [K13025; EC 5.6.2.7]
111294220: eukaryotic initiation factor 4A-3 [K13025; EC 5.6.2.7]
111309233: eukaryotic initiation factor 4A-3-like isoform X1 [K13025; EC 5.6.2.7]
111298136: pinin-like [K13114]
111308665: pinin-like isoform X1 [K13114]
111274583: polyadenylate-binding protein 6-like isoform X1 [K13126]
111292058: polyadenylate-binding protein 4-like [K13126]
111296114: polyadenylate-binding protein 2-like [K13126]
PAB7 (111296662): polyadenylate-binding protein 7-like [K13126]
111299352: polyadenylate-binding protein 3 isoform X1 [K13126]
111299970: polyadenylate-binding protein 2-like [K13126]
111305851: 30S ribosomal protein 2, chloroplastic [K13126]
111308959: polyadenylate-binding protein 2-like isoform X1 [K13126]
111308960: polyadenylate-binding protein 2-like [K13126]
111311003: polyadenylate-binding protein 7-like [K13126]
111317097: polyadenylate-binding protein 2-like isoform X1 [K13126]
111284681: serine/arginine repetitive matrix protein 1-like isoform X1 [K13171]
111301369: serine/arginine repetitive matrix protein 1-like [K13171]
111294014: mRNA-capping enzyme-like isoform X1 [K13917; EC 2.7.7.50, 3.6.1.74]
111312022: mRNA-capping enzyme-like isoform X1 [K13917; EC 2.7.7.50, 3.6.1.74]
111282578: partner of Y14 and mago-like [K14294]
PYM (111308660): partner of Y14 and mago [K14294]
SAP18 (111304650): histone deacetylase complex subunit SAP18 [K14324]
111313814: histone deacetylase complex subunit SAP18-like [K14324]
SR45 (111276032): serine/arginine-rich splicing factor SR45 isoform X1 [K14325]
111288794: serine/arginine-rich splicing factor SR45-like [K14325]
111298894: serine/arginine-rich splicing factor SR45-like isoform X1 [K14325]
111276658: regulator of nonsense transcripts 1 homolog [K14326; EC 5.6.2.5, 5.6.2.3]
111289908: regulator of nonsense transcripts 1 homolog [K14326; EC 5.6.2.5, 5.6.2.3]
111295511: regulator of nonsense transcripts UPF2-like isoform X1 [K14327]
111296484: regulator of nonsense transcripts UPF2-like isoform X1 [K14327]
111310275: regulator of nonsense transcripts UPF2-like isoform X1 [K14327]
111274140: LOW QUALITY PROTEIN: regulator of nonsense transcripts UPF3-like [K14328]
111280794: regulator of nonsense transcripts UPF3-like isoform X1 [K14328]
111283217: regulator of nonsense transcripts UPF3-like isoform X1 [K14328]
111308575: regulator of nonsense transcripts UPF3-like isoform X1 [K14328]
111274572: nuclear poly(A) polymerase 4-like isoform X1 [K14376; EC 2.7.7.19]
NPAP (111284609): nuclear poly(A) polymerase 4 isoform X1 [K14376; EC 2.7.7.19]
PAPS1 (111289257): nuclear poly(A) polymerase 1 isoform X1 [K14376; EC 2.7.7.19]
111299298: nuclear poly(A) polymerase 4-like isoform X1 [K14376; EC 2.7.7.19]
111299667: nuclear poly(A) polymerase 1-like isoform X1 [K14376; EC 2.7.7.19]
111302540: LOW QUALITY PROTEIN: nuclear poly(A) polymerase 4-like [K14376; EC 2.7.7.19]
PAPS3 (111306946): LOW QUALITY PROTEIN: nuclear poly(A) polymerase 3 [K14376; EC 2.7.7.19]
111311049: nuclear poly(A) polymerase 1-like [K14376; EC 2.7.7.19]
111285452: LOW QUALITY PROTEIN: polyadenylate-binding protein 1-like [K14396]
111291127: polyadenylate-binding protein 1-like [K14396]
111295317: polyadenylate-binding protein 2-like [K14396]
111299867: polyadenylate-binding protein 2-like [K14396]
111309092: polyadenylate-binding protein 2-like [K14396]
111314373: polyadenylate-binding protein 1-like [K14396]
111316979: polyadenylate-binding protein 2 [K14396]
111285145: pre-mRNA cleavage factor Im 25 kDa subunit 1-like isoform X1 [K14397]
111291211: pre-mRNA cleavage factor Im 25 kDa subunit 2-like isoform X1 [K14397]
111303081: pre-mRNA cleavage factor Im 25 kDa subunit 1-like isoform X1 [K14397]
111310013: pre-mRNA cleavage factor Im 25 kDa subunit 2 [K14397]
111282089: cleavage and polyadenylation specificity factor subunit 6-like [K14398]
111283871: uncharacterized protein LOC111283871 [K14398]
111290895: uncharacterized protein LOC111290895 [K14398]
111312629: uncharacterized protein LOC111312629 [K14398]
111317941: cleavage and polyadenylation specificity factor subunit 6-like isoform X1 [K14398]
111292887: protein CLP1 homolog [K14399; EC 2.7.1.78]
111275166: polyadenylation and cleavage factor homolog 4-like isoform X1 [K14400]
111278258: polyadenylation and cleavage factor homolog 4-like isoform X1 [K14400]
111280480: polyadenylation and cleavage factor homolog 4-like isoform X1 [K14400]
111295867: polyadenylation and cleavage factor homolog 4-like isoform X1 [K14400]
111311754: polyadenylation and cleavage factor homolog 4 isoform X1 [K14400]
CPSF160 (111289422): cleavage and polyadenylation specificity factor subunit 1 isoform X1 [K14401]
111289423: cleavage and polyadenylation specificity factor subunit 2-like [K14402]
111309953: cleavage and polyadenylation specificity factor subunit 2-like isoform X1 [K14402]
111296593: cleavage and polyadenylation specificity factor subunit 3-I-like [K14403; EC 3.1.27.-]
111308894: cleavage and polyadenylation specificity factor subunit 3-I isoform X1 [K14403; EC 3.1.27.-]
NUFIP (111295766): uncharacterized protein LOC111295766 isoform X1 [K14404]
CPSF30 (111308560): 30-kDa cleavage and polyadenylation specificity factor 30 isoform X1 [K14404]
111291359: cleavage stimulation factor subunit 50 [K14406]
111283629: cleavage stimulating factor 64-like [K14407]
CSTF64 (111315748): cleavage stimulating factor 64 isoform X1 [K14407]
CSTF77 (111296711): cleavage stimulation factor subunit 77 isoform X1 [K14408]
111286457: protein SMG7-like [K14409]
111303919: protein SMG7-like isoform X1 [K14409]
111275271: heterogeneous nuclear ribonucleoprotein 1-like isoform X1 [K14411]
111275622: heterogeneous nuclear ribonucleoprotein 1-like isoform X1 [K14411]
111278733: RNA-binding protein 1-like [K14411]
111279264: heterogeneous nuclear ribonucleoprotein 1-like [K14411]
111280746: heterogeneous nuclear ribonucleoprotein 1-like [K14411]
111283449: heterogeneous nuclear ribonucleoprotein 1-like [K14411]
111287993: heterogeneous nuclear ribonucleoprotein 1-like isoform X1 [K14411]
111288720: heterogeneous nuclear ribonucleoprotein 1-like isoform X1 [K14411]
111292184: heterogeneous nuclear ribonucleoprotein 1-like [K14411]
111299979: heterogeneous nuclear ribonucleoprotein 1-like [K14411]
111305564: heterogeneous nuclear ribonucleoprotein 1-like [K14411]
111306742: heterogeneous nuclear ribonucleoprotein 1-like [K14411]
111312529: RNA-binding protein 1-like [K14411]
111314525: heterogeneous nuclear ribonucleoprotein 1-like isoform X1 [K14411]
111316430: heterogeneous nuclear ribonucleoprotein 1-like [K14411]
111317110: heterogeneous nuclear ribonucleoprotein 1 isoform X1 [K14411]
111284846: HBS1-like protein isoform X1 [K14416]
111292133: protein ANTHESIS POMOTING FACTOR 1 isoform X1 [K14962]
111292890: protein ANTHESIS POMOTING FACTOR 1 isoform X1 [K14962]
111276337: E3 ubiquitin ligase PARAQUAT TOLERANCE 3-like [K15541]
111298005: flowering time control protein FY-like isoform X1 [K15542]
111309985: flowering time control protein FY-like isoform X1 [K15542]
111294037: RNA polymerase II subunit A C-terminal domain phosphatase SSU72 [K15544; EC 3.1.3.16]
111294193: DEAD-box ATP-dependent RNA helicase 38-like isoform X1 [K18655; EC 5.6.2.7]
111296563: DEAD-box ATP-dependent RNA helicase 38-like [K18655; EC 5.6.2.7]
111311789: DEAD-box ATP-dependent RNA helicase 38-like [K18655; EC 5.6.2.7]
111282444: protein GLE1-like isoform X1 [K18723]
